Protein biosynthesis > ribosome biogenesis > rRNA biosynthesis > ITS1 rRNA removal > assembly factor (BRX1)
Trifolium pratense, MapMan bin assignment (PLAZA 5.0)

Identifier: 17.1.1.8.1
Parent bin: Protein biosynthesis > ribosome biogenesis > rRNA biosynthesis > ITS1 rRNA removal

Genes assigned to this bin (4):
- TPR.G38897
- TPR.G685
- TPR.G10880
- TPR.G27919
